# Fam217a
Organism: Rattus norvegicus (translated from human by orthology)
Evidence: text mining, prediction, high-throughput screens or automatic expansion of pathway diagrams; not curated as such by hand
Identifier: A0A8I5ZW46

Text-mined or predicted regulation:
Transcription factors without a cited paper, each regulates transcription of Fam217a: A0A8I5ZMQ8, Fos, Hnf4a [PAZAR, DoRothEA confidence D]